RNA degradation - Geobacter benzoatilyticus
KEGG pathway gbz03018
Organism: Geobacter benzoatilyticus (Prokaryotes > Bacteria > Thermodesulfobacteriota > Geobacter)
Derived from the reference map by orthology, which does not show that the pathway is active here.
Class: Genetic Information Processing > Folding, sorting and degradation

The correct processing, quality control and turnover of cellular RNA molecules are critical to many aspects in the expression of genetic information. In eukaryotes, two major pathways of mRNA decay exist and both pathways are initiated by poly(A) shortening of the mRNA. In the 5' to 3' pathway, this is followed by decapping which then permits the 5' to 3' exonucleolytic degradation of transcripts. In the 3' to 5' pathway, the exosome, a large multisubunit complex, plays a key role. The exosome exists in archaeal cells, too. In bacteria, endoribonuclease E, a key enzyme involved in RNA decay and processing, organizes a protein complex called degradosome. RNase E or R interacts with the phosphate-dependent exoribonuclease polynucleotide phosphorylase, DEAD-box helicases, and additional factors in the RNA-degrading complex.

Genes
  JZM60_00995: Rne/Rng family ribonuclease [K08300; EC 3.1.26.12]
  JZM60_03260: DEAD/DEAH box helicase [K03732; EC 5.6.2.7]
  eno (JZM60_15990): phosphopyruvate hydratase [K01689; EC 4.2.1.11]
  pnp (JZM60_13750): polyribonucleotide nucleotidyltransferase [K00962; EC 2.7.7.8]
  JZM60_01115: DEAD/DEAH box helicase [K11927; EC 5.6.2.7]
  rnr (JZM60_12240): ribonuclease R [K12573; EC 3.1.13.1]
  recQ (JZM60_09900): DNA helicase RecQ [K03654; EC 5.6.2.4]
  rho (JZM60_07545): transcription termination factor Rho [K03628]
  rny (JZM60_16425): ribonuclease Y [K18682; EC 3.1.-.-]
  JZM60_07495: ribonuclease J [K12574; EC 3.1.-.-]
  pfkA (JZM60_10690): 6-phosphofructokinase [K00850; EC 2.7.1.11]
  dnaK (JZM60_05265): molecular chaperone DnaK [K04043]
  groL (JZM60_06095): chaperonin GroEL [K04077; EC 5.6.1.7]
  hfq (JZM60_13905): RNA chaperone Hfq [K03666]
  ppk1 (JZM60_04885): polyphosphate kinase 1 [K00937; EC 2.7.4.1]
  pcnB (JZM60_03815): polynucleotide adenylyltransferase PcnB [K00970; EC 2.7.7.19]
  JZM60_15540: CCA tRNA nucleotidyltransferase [K00970; EC 2.7.7.19]
